MapMan bin: Cytoskeleton organisation > nuclear dynamics > nuclear shape determination
Species: Citrus clementina
Database: MapMan bin assignment (PLAZA 5.0)
Identifier: 20.4.3
Parent bin: Cytoskeleton organisation > nuclear dynamics
Child terms with annotated genes: Cytoskeleton organisation > nuclear dynamics > nuclear shape determination > lamin-like protein (CRWN) (3); Cytoskeleton organisation > nuclear dynamics > nuclear shape determination > CRWN-interacting protein (KAKU4) (1); Cytoskeleton organisation > nuclear dynamics > nuclear shape determination > regulatory factor (NEAP) (1); Cytoskeleton organisation > nuclear dynamics > nuclear shape determination > regulatory factor (SUN3/4/5) (3)

Cytoskeleton organisation > nuclear dynamics > nuclear shape determination > lamin-like protein (CRWN) (3):
- LOC18036596 (protein CROWDED NUCLEI 4)
- LOC18039142 (protein CROWDED NUCLEI 1)
- LOC18043499 (protein CROWDED NUCLEI 2)

Cytoskeleton organisation > nuclear dynamics > nuclear shape determination > CRWN-interacting protein (KAKU4) (1):
- LOC18053874 (protein KAKU4)

Cytoskeleton organisation > nuclear dynamics > nuclear shape determination > regulatory factor (NEAP) (1):
LOC18039440

Cytoskeleton organisation > nuclear dynamics > nuclear shape determination > regulatory factor (SUN3/4/5) (3):
- LOC18037431 (SUN domain-containing protein 3)
- LOC18046327 (SUN domain-containing protein 5)
- LOC18049094 (SUN domain-containing protein 4)
